Thiamine diphosphate biosynthesis in Shuttleworthella satelles DSM 14600

Class: Cofactor biosynthesis. Proteins placed by automatic annotation (unreviewed entries).

Member: tRNA uracil 4-sulfurtransferase (EC 2.8.1.4). Genes: thiI (GCWU000342_00486, C4G936)
  [ThiI sulfur-carrier protein]-S-sulfanyl-L-cysteine + a uridine in tRNA + 2 reduced [2Fe-2S]-[ferredoxin] + ATP + H(+) = [ThiI sulfur-carrier protein]-L-cysteine + a 4-thiouridine in tRNA + 2 oxidized [2Fe-2S]-[ferredoxin] + AMP + diphosphate [RHEA:24176]
  [ThiS sulfur-carrier protein]-C-terminal Gly-Gly-AMP + S-sulfanyl-L-cysteinyl-[cysteine desulfurase] + AH2 = [ThiS sulfur-carrier protein]-C-terminal-Gly-aminoethanethioate + L-cysteinyl-[cysteine desulfurase] + A + AMP + 2 H(+) [RHEA:43340]
